Isoprenoid biosynthesis in Gelria Kuro-4

Genome GCF_019668485.1 (Clostridia); 11 of 18 orthologous groups present.

- GpsA, Glycerol-3-phosphate dehydrogenase (COG0240; EC 1.1.1.94): K5554_RS04105 (WP_221039874.1, 366 aa), K5554_RS13230 (WP_221038921.1, 391 aa)
  (1) sn-glycerol 3-phosphate + NAD(+) = dihydroxyacetone phosphate + NADH + H(+). (2) sn-glycerol 3-phosphate + NADP(+) = dihydroxyacetone phosphate + NADPH + H(+)
- DAK1, Dihydroxyacetone kinase (COG2376; EC 2.7.1.29;EC 2.7.1.121): K5554_RS13410 (WP_221038955.1, 212 aa), K5554_RS13415 (WP_221038956.1, 332 aa), K5554_RS13800 (WP_221039029.1, 332 aa)
  dihydroxyacetone + ATP = dihydroxyacetone phosphate + ADP + H(+); dihydroxyacetone + phosphoenolpyruvate = dihydroxyacetone phosphate + pyruvate
- GldA, Glycerol dehydrogenase (COG0371; EC 1.1.1.6): K5554_RS01870 (WP_221039477.1, 367 aa), K5554_RS04160 (WP_221039884.1, 364 aa)
  glycerol + NAD(+) = dihydroxyacetone + NADH + H(+)
- LldD, Isopentenyl-diphosphate delta-isomerase (COG1304; EC 5.3.3.2): K5554_RS06600 (WP_221040351.1, 336 aa), K5554_RS06800 (WP_255565549.1, 346 aa), K5554_RS09425 (WP_255565356.1, 355 aa), K5554_RS14270 (WP_255565433.1, 342 aa)
  isopentenyl diphosphate = dimethylallyl diphosphate
- Dxr, 1-deoxy-D-xylulose 5-phosphate reductoisomerase (COG0743; EC 1.1.1.267): K5554_RS08740 (WP_221038127.1, 386 aa)
  2-C-methyl-D-erythritol 4-phosphate + NADP(+) = 1-deoxy-D-xylulose 5-phosphate + NADPH + H(+)
- IspA, Geranylgeranyl pyrophosphate synthase (COG0142; EC 2.5.1.10): K5554_RS03125 (WP_221039692.1, 337 aa), K5554_RS09540 (WP_221038259.1, 297 aa)
  isopentenyl diphosphate + (2E)-geranyl diphosphate = (2E,6E)-farnesyl diphosphate + diphosphate
- IspD, 2-C-methyl-D-erythritol 4-phosphate cytidylyltransferase (COG1211; EC 2.7.7.60): K5554_RS00550 (WP_221039245.1, 255 aa)
  2-C-methyl-D-erythritol 4-phosphate + CTP + H(+) = 4-CDP-2-C-methyl-D-erythritol + diphosphate
- IspE, 4-diphosphocytidyl-2-C-methyl-D-erythritol 2-phosphate synthase (COG1947; EC 2.7.1.148): K5554_RS01490 (WP_221039412.1, 300 aa)
  4-CDP-2-C-methyl-D-erythritol + ATP = 4-CDP-2-C-methyl-D-erythritol 2-phosphate + ADP + H(+)
- IspF, 2-C-methyl-D-erythritol 2,4-cyclodiphosphate synthase (COG0245; EC 4.6.1.12): K5554_RS00545 (WP_221039244.1, 156 aa)
  4-CDP-2-C-methyl-D-erythritol 2-phosphate = 2-C-methyl-D-erythritol 2,4-cyclic diphosphate + CMP
- IspG, 4-hydroxy-3-methylbut-2-enyl diphosphate synthase IspG/GcpE (COG0821; EC 1.17.7.1;EC 1.17.7.3): K5554_RS08750 (WP_221038129.1, 365 aa)
  (2E)-4-hydroxy-3-methylbut-2-enyl diphosphate + 2 oxidized [2Fe-2S]-[ferredoxin] + H2O = 2-C-methyl-D-erythritol 2,4-cyclic diphosphate + 2 reduced [2Fe-2S]-[ferredoxin] + H(+); (2E)-4-hydroxy-3-methylbut-2-enyl diphosphate + oxidized [flavodoxin] + H2O + 2 H(+) = 2-C-methyl-D-erythritol 2,4-cyclic diphosphate + reduced [flavodoxin]
- IspH, 4-Hydroxy-3-methylbut-2-enyl diphosphate reductase IspH (COG0761; EC 1.17.7.4): K5554_RS09430 (WP_221038239.1, 705 aa)
  (1) isopentenyl diphosphate + 2 oxidized [2Fe-2S]-[ferredoxin] + H2O = (2E)-4-hydroxy-3-methylbut-2-enyl diphosphate + 2 reduced [2Fe-2S]-[ferredoxin] + 2 H(+). (2) dimethylallyl diphosphate + 2 oxidized [2Fe-2S]-[ferredoxin] + H2O = (2E)-4-hydroxy-3-methylbut-2-enyl diphosphate + 2 reduced [2Fe-2S]-[ferredoxin] + 2 H(+)
Not found in this genome: GlpA (COG0578), PksG (COG3425), HMG1 (COG1257), ERG12 (COG1577), ERG8 (COG3890), MVD1 (COG3407), Idi (COG1443)
